Organism: Filimonas effusa. Proteins placed by automatic annotation (unreviewed entries).

Member: 3-hydroxyacyl-CoA dehydrogenase (EC 1.1.1.35). Genes: ESB13_13125 (A0A4V1MA50)
  a (3S)-3-hydroxyacyl-CoA + NAD(+) = a 3-oxoacyl-CoA + NADH + H(+) [RHEA:22432]

Pathway: fatty acid beta-oxidation (lipid metabolism) in Filimonas effusa.
